C5-Branched dibasic acid metabolism - Thermomonas aquatica
KEGG pathway thes00660
Organism: Thermomonas aquatica (Prokaryotes > Bacteria > other Gammaproteobacteria > Thermomonas)
Projected from a reference pathway through KEGG orthologs, so not all of it need apply to this organism.
Class: Metabolism > Carbohydrate metabolism

## Isoleucine biosynthesis, pyruvate => 2-oxobutanoate (module M00535, partly present)
Step 1: Pyruvate => (R)-2-Methylmalate. Reaction R07399. No gene is listed for this step.
Step 2: (R)-2-Methylmalate <=> 2-Methylmaleate. (R)-2-Methylmalate <=> 2-Methylmaleate + H2O (R03896, EC 4.2.1.35). Catalysed by 3-isopropylmalate/(R)-2-methylmalate dehydratase large subunit: leuC (FHQ07_10700); 3-isopropylmalate/(R)-2-methylmalate dehydratase small subunit: leuD (FHQ07_10695).
Step 3: 2-Methylmaleate <=> D-erythro-3-Methylmalate. 2-Methylmaleate + H2O <=> D-erythro-3-Methylmalate (R03898, EC 4.2.1.35). Catalysed by 3-isopropylmalate/(R)-2-methylmalate dehydratase large subunit: leuC; 3-isopropylmalate/(R)-2-methylmalate dehydratase small subunit: leuD.
Step 4: D-erythro-3-Methylmalate <=> 2-Oxobutanoate. 2-Oxobutanoate + CO2 + NADH + H+ <=> D-erythro-3-Methylmalate + NAD+ (R00994, EC 1.1.1.85). Catalysed by 3-isopropylmalate dehydrogenase: leuB (FHQ07_10690).

## Further reactions
  Pyruvate => (S)-2-Acetolactate. (S)-2-Acetolactate + CO2 <=> 2 Pyruvate (R00226, EC 2.2.1.6). Catalysed by acetolactate synthase I/II/III large subunit: FHQ07_10725; acetolactate synthase II small subunit: FHQ07_10720.
  Itaconate <=> Itaconyl-CoA. ATP + Itaconate + CoA <=> ADP + Orthophosphate + Itaconyl-CoA (R02404, EC 6.2.1.5). Catalysed by succinyl-CoA synthetase alpha subunit: sucD (FHQ07_05655); succinyl-CoA synthetase beta subunit: sucC (FHQ07_05660).

## Compounds on the reference map, across all species
Pyruvate; Acetyl-CoA; L-Glutamate; 2-Oxoglutarate; Acetate; Glyoxylate; Propanoyl-CoA; 2-Oxobutanoate; cis-Aconitate; Itaconate; Itaconyl-CoA; 4-Methylene-L-glutamate; (R)-Acetoin; (3S)-Citramalyl-CoA; 4-Methylene-L-glutamine; Mesaconate; 2-Methylmaleate; trans-Aconitate; (R)-2-Methylmalate; (S)-2-Methylmalate; 2-Hydroxyglutarate; Propanoyl phosphate; L-threo-3-Methylaspartate; (S)-2-Acetolactate; L-erythro-3-Methylmalyl-CoA; 2-Methylfumaryl-CoA; L-threo-3-Methylmalate; Methyloxaloacetate; D-threo-3-Methylmalate; D-erythro-3-Methylmalate; Parapyruvate; 4-Hydroxy-4-methylglutamate; 4-Methylene-2-oxoglutarate; 4-Methyl-L-glutamate; 2-Hydroxyparaconate

## Related pathways
  Glycolysis / Gluconeogenesis; Citrate cycle (TCA cycle); Alanine, aspartate and glutamate metabolism; Valine, leucine and isoleucine biosynthesis; Pyruvate metabolism; Propanoate metabolism; Nicotinate and nicotinamide metabolism
